Organism: Bos taurus

Receptors in cell-cell communication lists:
1. ADGRB1: listed by ConnectomeDB2025; inferred from the human pair; PMID 30477585, 34758294
2. ADGRB3: listed by ConnectomeDB2025; inferred from the human pair; PMID 34758294

Ligand: RTN4R